Butanoate metabolism in Megasphaera cerevisiae DSM 20462

Class: Lipid metabolism. Proteins placed by automatic annotation (unreviewed entries).

Member. Genes: AB840_00785 (A0A0J6WZL6), AB840_00815 (A0A0J6X0M2), AB840_00700 (A0A0J6ZS65)
  butanoate + acetyl-CoA = butanoyl-CoA + acetate [RHEA:30071]
Other members. Genes: AB840_02460 (A0A0J6WZW1)
